Bacterial secretion system - Brevundimonas albigilva
KEGG pathway balb03070
Organism: Brevundimonas albigilva (Prokaryotes > Bacteria > Alphaproteobacteria > Brevundimonas)
Projected from a reference pathway through KEGG orthologs, so not all of it need apply to this organism.
Class: Environmental Information Processing > Membrane transport

Gram-negative bacteria secrete a wide range of proteins whose functions include biogenesis of organelles, such as pilli and flagella, nutrient acquisition, virulence, and efflux of drugs and other toxins. Six distinct secretion systems have been shown to mediate protein export through the inner and outer membranes of Gram-negative bacteria. These pathways are highly conserved throughout the Gram-negative bacterial species. In Gram-positive bacteria, secreted proteins are commonly translocated across the single membrane by the Sec pathway or the two-arginine (Tat) pathway.

## Genes
- M8231_05695: TolC family outer membrane protein [K12340]
- gspD (M8231_05430): type II secretion system secretin GspD [K02453]
- M8231_12565: hypothetical protein [K02453]
- M8231_05425: general secretion pathway protein [K02452]
- gspF (M8231_05440): type II secretion system inner membrane protein GspF [K02455]
- M8231_12555: type II secretion system F family protein [K02455]
- gspG (M8231_05445): type II secretion system major pseudopilin GspG [K02456]
- gspG (M8231_12580): type II secretion system major pseudopilin GspG [K02456]
- M8231_12585: type II secretion system GspH family protein [K02456]
- M8231_05450: GspH/FimT family pseudopilin [K02457]
- gspI (M8231_05455): type II secretion system minor pseudopilin GspI [K02458]
- M8231_12560: prepilin-type N-terminal cleavage/methylation domain-containing protein [K02458]
- gspJ (M8231_05460): type II secretion system minor pseudopilin GspJ [K02459]
- gspK (M8231_05465): type II secretion system minor pseudopilin GspK [K02460]
- gspL (M8231_05470): type II secretion system protein GspL [K02461]
- M8231_05475: type II secretion system protein M [K02462]
- gspE (M8231_05435): type II secretion system ATPase GspE [K02454; EC 7.4.2.8]
- tadA (M8231_12550): Flp pilus assembly complex ATPase component TadA [K02454; EC 7.4.2.8]
- secD (M8231_06495): protein translocase subunit SecD [K03072]
- secF (M8231_06500): protein translocase subunit SecF [K03074]
- secE (M8231_09415): preprotein translocase subunit SecE [K03073]
- secG (M8231_07095): preprotein translocase subunit SecG [K03075]
- secY (M8231_08075): preprotein translocase subunit SecY [K03076]
- yajC (M8231_06490): preprotein translocase subunit YajC [K03210]
- yidC (M8231_00260): membrane protein insertase YidC [K03217]
- secA (M8231_15975): preprotein translocase subunit SecA [K03070; EC 7.4.2.8]
- ftsY (M8231_07725): signal recognition particle-docking protein FtsY [K03110]
- secB (M8231_15030): protein-export chaperone SecB [K03071]
- ffh (M8231_00445): signal recognition particle protein [K03106; EC 3.6.5.4]
- M8231_07300: twin-arginine translocase TatA/TatE family subunit [K03116]
- tatB (M8231_07305): Sec-independent protein translocase protein TatB [K03117]
- tatC (M8231_07310): twin-arginine translocase subunit TatC [K03118]
- M8231_04595: type IV secretory system conjugative DNA transfer family protein [K03205; EC 7.4.2.8]
